MapMan bin: Phytohormone action > abscisic acid > biosynthesis > zeaxanthin epoxidase (ABA1)
Species: Sorghum bicolor
Database: MapMan bin assignment (PLAZA 5.0)
Identifier: 11.1.1.1
Parent bin: Phytohormone action > abscisic acid > biosynthesis

Genes assigned to this bin (1):
- LOC110436123 (zeaxanthin epoxidase, chloroplastic)
